Organism: Arabidopsis thaliana
Source: MapMan bin assignment (Mercator4 X4, Ensembl Plants 39)

Genes assigned to this bin (3):
- SYN3 (Rad21/Rec8-like family protein)
- SYN2 (Rad21/Rec8-like family protein)
- SYN4 (sister chromatid cohesion 1 protein 4)

MapMan bin: Cell cycle > mitosis and meiosis > sister chromatid separation > cohesin regulator complex > SCC1 mitotic-specific Kleisin-type component
Identifier: 13.3.5.1.3
Parent bin: Cell cycle > mitosis and meiosis > sister chromatid separation > cohesin regulator complex
